D-glycero-D-manno-heptose 7-phosphate biosynthesis in Granulicella rosea

Class: Carbohydrate biosynthesis. Proteins placed by automatic annotation (unreviewed entries).

Sub-pathway: D-glycero-alpha-D-manno-heptose 7-phosphate and D-glycero-beta-D-manno-heptose 7-phosphate from sedoheptulose 7-phosphate
Step 1 of 1: D-sedoheptulose-7-phosphate isomerase (EC 5.3.1.28). Genes: gmhA (SAMN05421770_10920, A0A239M0M9)
  2 D-sedoheptulose 7-phosphate = D-glycero-alpha-D-manno-heptose 7-phosphate + D-glycero-beta-D-manno-heptose 7-phosphate [RHEA:27489]
